Organism: Prunus avium
Source: SweetcherryCyc enzyme list, placed on PMN pathways by enzyme name (computationally predicted pathway/genome database)

Steps:
1. prenyl diphosphate + 3-methylbut-3-en-1-yl diphosphate => geranyl diphosphate + diphosphate (EC 2.5.1.1)
   enzyme: geranyl diphosphate synthase, encoded by PAV_SC0001529.1_G220.1.MK, PAV_SC0003135.1_G170.1.BR

Genes (2): PAV_SC0001529.1_G220.1.MK, PAV_SC0003135.1_G170.1.BR

Pathway name: geranyl diphosphate biosynthesis

Identifier: PWY-5122
Synonyms: GPP biosynthesis
Pathway class: All-trans Polyprenyl Diphosphate Biosynthesis
Linked pathways: 3-methylbut-3-en-1-yl diphosphate -> methylerythritol phosphate pathway I
Evidence in the reference record: experimental

Summary (from the reference record of this pathway):
General Information: geranyl diphosphate (geranyl pyrophosphate, GPP) is the universal precursor of several classes of compounds, including the monoterpenes, a diverse group of compounds crucial for numerous biological roles. In plants monoterpenes are involved in defence against herbivores and pathogens, allelopathic interactions and pollination. Monoterpenes are also amongst the most important constituents of flavorings and fragrances for human consumption and can serve as therapeutic agents in human medicine (for review see [PMID 11069698]). GPP is produced by geranyl pyrophosphate synthases which catalyze the condensation of 3-methylbut-3-en-1-yl diphosphate (isopentenyl pyrophosphate, IPP) with prenyl diphosphate (dimethylallyl pyrophosphate, DMAPP) following a head-to-tail mechanism. In plants GPP is synthesized in plastids; IPP and DMAPP originate from the methylerythritol phosphate pathway I.
